A KEGG organism pathway
Organism: Choristoneura fumiferana (eastern spruce budworm) (Eukaryotes > Animals > Insects > Lepidoptera)
The steps and any description are KEGG's general ones. This genome's genes are matched to them by orthology.
Only part of this genome's gene assignments is listed here.

[Genes]
  Srp19 (141427461): signal recognition particle subunit SRP19 [K03105]
  Srp54k (141432592): signal recognition particle subunit SRP54 [K03106; EC 3.6.5.4]
  Srp68 (141428948): signal recognition particle subunit SRP68 [K03107]
  Srp72 (141433237): signal recognition particle subunit SRP72 [K03108]
  Srp9 (141445528): signal recognition particle subunit SRP9 [K03109]
  OXA1L (141439772): YidC/Oxa1 family membrane protein insertase [K03217]
  141445424: protein transport protein SEC61 subunit gamma and related proteins [K07342]
  Sec61beta (141426557): protein transport protein SEC61 subunit beta [K09481]
  Sec63 (141433165): translocation protein SEC63 [K09540]
  141445126: mitochondrial inner membrane protease subunit 1 [K09647; EC 3.4.21.-]
  141430980: mitochondrial inner membrane protease subunit 2 [K09648; EC 3.4.21.-]
  Sec61alpha (141433555): protein transport protein SEC61 subunit alpha [K10956]
  SrpRbeta (141437443): signal recognition particle receptor subunit beta [K12272]
  Trp1 (141436981): translocation protein SEC62 [K12275]
  Spase12 (141429101): signal peptidase complex subunit 1 [K12946; EC 3.4.-.-]
  Spase25 (141426857): signal peptidase complex subunit 2 [K12947; EC 3.4.-.-]
  Spase22-23 (141444862): signal peptidase complex subunit 3 [K12948; EC 3.4.-.-]
  twr (141427065): signal peptidase I [K13280; EC 3.4.21.89]
  SrpRalpha (141429550): signal recognition particle receptor subunit alpha [K13431]
  141439106: small glutamine-rich tetratricopeptide repeat-containing protein alpha [K16365]
  141429023: Golgi to ER traffic protein 4 [K23387]
  141439742: SRP-independent targeting protein 2 [K27164]

This pathway is Protein export - Choristoneura fumiferana (eastern spruce budworm).
KEGG pathway cfum03060
Class: Genetic Information Processing > Folding, sorting and degradation
